Target: CBX2
Organism: Homo sapiens
Evidence: text mining, prediction, high-throughput screens or automatic expansion of pathway diagrams; not curated as such by hand
Identifier: Q14781
Protein name: Chromobox protein homolog 2

Text-mined or predicted regulation:
1. EZH2 (Histone-lysine N-methyltransferase EZH2) induces transcription of CBX2 [ExTRI; PMID 21546904]
2. HOXA10 (Homeobox protein Hox-A10) induces transcription of CBX2 [ExTRI; PMID 20565746]
3. MTF2 (Metal-response element-binding transcription factor 2) induces transcription of CBX2 [ExTRI; PMID 21059868]
4. RUNX1 (Runt-related transcription factor 1) represses transcription of CBX2 [GEREDB; PMID 17823240]
5. Transcription factors without a cited paper, each regulates transcription of CBX2: CTCF, MITF, TFAP2C, ZNF263 [PAZAR, DoRothEA confidence D]; SOX13 [JASPAR, ReMap, DoRothEA confidence C]